Pathway: N-Glycan biosynthesis - Mercurialis annua (annual mercury)
KEGG pathway mean00510
Organism: Mercurialis annua (annual mercury) (Eukaryotes > Plants > Eudicots > Spurge family)
The steps and any description are KEGG's general ones. This genome's genes are matched to them by orthology.
Only part of this genome's gene assignments is listed here.
Class: Metabolism > Glycan biosynthesis and metabolism

N-glycan precursor biosynthesis (module M00055, complete in this genome):
(1) Dolichyl phosphate => N-Acetyl-D-glucosaminyldiphosphodolichol. UDP-N-acetyl-alpha-D-glucosamine + Dolichyl phosphate <=> UMP + N-Acetyl-D-glucosaminyldiphosphodolichol (R05969, EC 2.7.8.15). Catalysed by UDP-N-acetylglucosamine--dolichyl-phosphate N-acetylglucosaminephosphotransferase: 126679283.
(2) N-Acetyl-D-glucosaminyldiphosphodolichol => N,N'-Chitobiosyldiphosphodolichol. UDP-N-acetyl-D-glucosamine + N-Acetyl-D-glucosaminyldiphosphodolichol <=> UDP + N,N'-Chitobiosyldiphosphodolichol (R05970, EC 2.4.1.141). Catalysed by beta-1,4-N-acetylglucosaminyltransferase: 126671388; beta-1,4-N-acetylglucosaminyltransferase: 126673861, 126683468.
(3) N,N'-Chitobiosyldiphosphodolichol => (GlcNAc)2 (Man)1 (PP-Dol)1. GDP-D-mannose + N,N'-Chitobiosyldiphosphodolichol <=> GDP + G00003 (R05972, EC 2.4.1.142). Catalysed by beta-1,4-mannosyltransferase: 126687057.
(4) (GlcNAc)2 (Man)1 (PP-Dol)1 => (GlcNAc)2 (Man)2 (PP-Dol)1. GDP-D-mannose + G00003 <=> GDP + G00004 (R05973, EC 2.4.1.132). Catalysed by alpha-1,3/alpha-1,6-mannosyltransferase: 126670416.
(5) (GlcNAc)2 (Man)2 (PP-Dol)1 => (GlcNAc)2 (Man)3 (PP-Dol)1. GDP-D-mannose + G00004 <=> GDP + G00005 (R06238, EC 2.4.1.257). Catalysed by alpha-1,3/alpha-1,6-mannosyltransferase: 126670416.
(6) (GlcNAc)2 (Man)3 (PP-Dol)1 => (GlcNAc)2 (Man)4 (PP-Dol)1. G00005 + GDP-D-mannose <=> G10526 + GDP (R06127, EC 2.4.1.131). Catalysed by alpha-1,2-mannosyltransferase: 126661396.
(7) (GlcNAc)2 (Man)4 (PP-Dol)1 => (GlcNAc)2 (Man)5 (PP-Dol)1. G10526 + GDP-D-mannose <=> G00006 + GDP (R06128, EC 2.4.1.131). Catalysed by alpha-1,2-mannosyltransferase: 126661396.
(8) (GlcNAc)2 (Man)5 (PP-Dol)1 => (GlcNAc)2 (Man)6 (PP-Dol)1. Dolichyl phosphate D-mannose + G00006 <=> Dolichyl phosphate + G10595 (R06258, EC 2.4.1.258). Catalysed by alpha-1,3-mannosyltransferase: 126654113.
(9) (GlcNAc)2 (Man)6 (PP-Dol)1 => (GlcNAc)2 (Man)7 (PP-Dol)1. Dolichyl phosphate D-mannose + G10595 <=> Dolichyl phosphate + G10596 (R06259, EC 2.4.1.259). Catalysed by alpha-1,2-mannosyltransferase: 126667446.
(10) (GlcNAc)2 (Man)7 (PP-Dol)1 => (GlcNAc)2 (Man)8 (PP-Dol)1. Dolichyl phosphate D-mannose + G10596 <=> Dolichyl phosphate + G10597 (R06260, EC 2.4.1.260). Catalysed by alpha-1,6-mannosyltransferase: 126686328.
(11) (GlcNAc)2 (Man)8 (PP-Dol)1 => (GlcNAc)2 (Man)9 (PP-Dol)1. Dolichyl phosphate D-mannose + G10597 <=> Dolichyl phosphate + G00007 (R06261, EC 2.4.1.261). Catalysed by alpha-1,2-mannosyltransferase: 126667446.
(12) From the substrate of step 1: Dolichyl phosphate => Dolichyl beta-D-glucosyl phosphate. UDP-glucose + Dolichyl phosphate <=> UDP + Dolichyl beta-D-glucosyl phosphate (R01005, EC 2.4.1.117). Catalysed by dolichyl-phosphate beta-glucosyltransferase: 126662272.
(13) Dolichyl beta-D-glucosyl phosphate + (GlcNAc)2 (Man)9 (PP-Dol)1 => (Glc)1 (GlcNAc)2 (Man)9 (PP-Dol)1. Dolichyl D-glucosyl phosphate + G00007 <=> Dolichyl phosphate + G10598 (R06262, EC 2.4.1.267). Catalysed by alpha-1,3-glucosyltransferase: 126677655.
(14) (Glc)1 (GlcNAc)2 (Man)9 (PP-Dol)1 => (Glc)2 (GlcNAc)2 (Man)9 (PP-Dol)1. Dolichyl D-glucosyl phosphate + G10598 <=> Dolichyl phosphate + G10599 (R06263, EC 2.4.1.265). Catalysed by alpha-1,3-glucosyltransferase: 126677372.
(15) (Glc)2 (GlcNAc)2 (Man)9 (PP-Dol)1 => (Glc)3 (GlcNAc)2 (Man)9 (PP-Dol)1. Dolichyl D-glucosyl phosphate + G10599 <=> Dolichyl phosphate + G00008 (R06264, EC 2.4.1.256). Catalysed by alpha-1,2-glucosyltransferase: 126665578.

N-glycan precursor trimming (module M00073, complete in this genome):
(1) (Glc)3 (GlcNAc)2 (Man)9 (Asn)1 => (Glc)2 (GlcNAc)2 (Man)9 (Asn)1. H2O + G00009 <=> beta-D-Glucose + G00171 (R05979, EC 3.2.1.106). Catalysed by mannosyl-oligosaccharide glucosidase: 126655236.
(2) (Glc)2 (GlcNAc)2 (Man)9 (Asn)1 => (Glc)1 (GlcNAc)2 (Man)9 (Asn)1. H2O + G00171 <=> D-Glucose + G00010 (R05980, EC 3.2.1.207). Catalysed by mannosyl-oligosaccharide alpha-1,3-glucosidase: 126686755.
(3) (Glc)1 (GlcNAc)2 (Man)9 (Asn)1 => (GlcNAc)2 (Man)9 (Asn)1. H2O + G00010 <=> D-Glucose + G00011 (R05981, EC 3.2.1.207). Catalysed by mannosyl-oligosaccharide alpha-1,3-glucosidase: 126686755.
(4) (GlcNAc)2 (Man)9 (Asn)1 => (GlcNAc)2 (Man)8 (Asn)1. H2O + G00011 <=> D-Mannose + G10694 (R06722, EC 3.2.1.209). Catalysed by endoplasmic reticulum Man9GlcNAc2 1,2-alpha-mannosidase: 126680383.
(5) (GlcNAc)2 (Man)8 (Asn)1 => (GlcNAc)2 (Man)5 (Asn)1. G10694 + 3 H2O <=> G00012 + 3 D-Mannose (R12479, EC 3.2.1.113). Catalysed by mannosyl-oligosaccharide alpha-1,2-mannosidase: 126669026, 126677340.

Further reactions:
* (GlcNAc)3 (Man)5 (Asn)1 => (GlcNAc)3 (Man)3 (Asn)1. G00013 + 2 H2O <=> G00014 + 2 alpha-D-Mannose (R05984, EC 3.2.1.114). Catalysed by alpha-mannosidase II: 126672961.
* (GlcNAc)3 (Man)3 (Asn)1 => (GlcNAc)4 (Man)3 (Asn)1. UDP-N-acetyl-D-glucosamine + G00014 <=> UDP + G00015 (R05985, EC 2.4.1.143). Catalysed by alpha-1,6-mannosyl-glycoprotein beta-1,2-N-acetylglucosaminyltransferase: 126655682.
* (GlcNAc)4 (Man)3 (Asn)1 => (GlcNAc)5 (Man)3 (Asn)1. UDP-N-acetyl-D-glucosamine + G00015 <=> UDP + G00019 (R05986, EC 2.4.1.144). Catalysed by beta-1,4-mannosyl-glycoprotein beta-1,4-N-acetylglucosaminyltransferase: 126656357, 126665378, 126675465.
* (Glc)3 (GlcNAc)2 (Man)9 (PP-Dol)1 + Protein asparagine => Dolichyl diphosphate + (Glc)3 (GlcNAc)2 (Man)9 (Asn)1. Protein asparagine + G00008 <=> Dolichyl diphosphate + G00009 (R05976, EC 2.4.99.18). Catalysed by dolichyl-diphosphooligosaccharide---protein glycosyltransferase: 126667704, 126668839; dolichyl-diphosphooligosaccharide---protein glycosyltransferase subunit 2 (ribophorin II): 126655738; dolichyl-diphosphooligosaccharide---protein glycosyltransferase subunit DAD1/OST2: 126670526; oligosaccharyltransferase complex subunit OSTC: 126667978; transmembrane protein 258: 126670761; dolichyl-diphosphooligosaccharide--protein glycosyltransferase subunit KCP2: 126664436.
* Dolichol => Dolichyl phosphate. CTP + Dolichol <=> CDP + Dolichyl phosphate (R01018, EC 2.7.1.108). Catalysed by dolichol kinase: 126665306.
* GDP-mannose + Dolichyl phosphate => Dolichyl phosphate D-mannose. GDP-mannose + Dolichyl phosphate <=> GDP + Dolichyl phosphate D-mannose (R01009, EC 2.4.1.83). Catalysed by dolichol-phosphate mannosyltransferase: 126665083; dolichol phosphate-mannose biosynthesis regulatory protein: 126655063; dolichol-phosphate mannosyltransferase subunit 3: 126675542.
* (GlcNAc)2 (Man)5 (Asn)1 => (GlcNAc)3 (Man)5 (Asn)1. UDP-N-acetyl-D-glucosamine + G00012 <=> UDP + G00013 (R05983, EC 2.4.1.101). Catalysed by alpha-1,3-mannosyl-glycoprotein beta-1,2-N-acetylglucosaminyltransferase: 126680808.
* Dolichyl diphosphate => Dolichyl phosphate. Dolichyl diphosphate + H2O <=> Dolichyl phosphate + Orthophosphate (R01004, EC 3.6.1.43). Catalysed by dolichyldiphosphatase: 126678993.
* Polyprenol => Dolichol. Dolichol + NADP+ <=> Polyprenol + NADPH + H+ (R12299, EC 1.3.1.94). Catalysed by 3-oxo-5-alpha-steroid 4-dehydrogenase 3 / polyprenol reductase: 126677660, 126677662.
* ditrans,polycis-Polyprenal => Dolichal. Dolichal + NADP+ <=> ditrans,polycis-Polyprenal + NADPH + H+ (R13444, EC 1.3.1.94). Catalysed by 3-oxo-5-alpha-steroid 4-dehydrogenase 3 / polyprenol reductase: 126677660, 126677662.

Interactions and regulation (reference wiring, genes placed by orthology):
* 126680383 [MAN1B] is linked to 126669026 [MAN1A_C]/126677340 [MAN1A_C] (relation type not given).
* 126669026 [MAN1A_C]/126677340 [MAN1A_C] is linked to 126680808 [MGAT1] (relation type not given).

Modules complete in this genome:
* N-glycan precursor biosynthesis (M00055)
* N-glycosylation by oligosaccharyltransferase (M00072)
* N-glycan precursor trimming (M00073)
